Carbohydrate metabolism > starch metabolism > granule initiation > initiation factor (MRC/PII1)
Lolium perenne, MapMan bin assignment (PLAZA 5.0)

Identifier: 3.2.1.3
Parent bin: Carbohydrate metabolism > starch metabolism > granule initiation

Genes assigned to this bin (1):
- V3.Lp_chr6_0G5664
